Glycine, serine and threonine metabolism - Methylomusa anaerophila
KEGG pathway mana00260
Organism: Methylomusa anaerophila (Prokaryotes > Bacteria > other Bacillota > Methylomusa)
The steps and any description are KEGG's general ones. This genome's genes are matched to them by orthology.
Class: Metabolism > Amino acid metabolism

Serine is derived from 3-phospho-D-glycerate, an intermediate of glycolysis, and glycine is derived from serine. Threonine is an essential amino acid, which animals cannot synthesize. In bacteria and plants, threonine is derived from aspartate.

Threonine biosynthesis, aspartate => homoserine => threonine (module M00018, complete in this genome)
Step 1: L-Aspartate => 4-Phospho-L-aspartate. ATP + L-Aspartate <=> ADP + 4-Phospho-L-aspartate (R00480, EC 2.7.2.4). Catalysed by aspartate kinase: lysC (MAMMFC1_03334), ask (MAMMFC1_03830).
Step 2: 4-Phospho-L-aspartate => L-Aspartate 4-semialdehyde. L-Aspartate 4-semialdehyde + Orthophosphate + NADP+ <=> 4-Phospho-L-aspartate + NADPH + H+ (R02291, EC 1.2.1.11). Catalysed by aspartate-semialdehyde dehydrogenase: asd (MAMMFC1_03831).
Step 3: L-Aspartate 4-semialdehyde <=> L-Homoserine. L-Homoserine + NAD+ <=> L-Aspartate 4-semialdehyde + NADH + H+ (R01773, EC 1.1.1.3). Catalysed by homoserine dehydrogenase: hom (MAMMFC1_03692). Alternatively: L-Homoserine + NADP+ <=> L-Aspartate 4-semialdehyde + NADPH + H+ (R01775, EC 1.1.1.3). Catalysed by homoserine dehydrogenase: hom.
Step 4: L-Homoserine => O-Phospho-L-homoserine. ATP + L-Homoserine <=> ADP + O-Phospho-L-homoserine (R01771, EC 2.7.1.39). Catalysed by homoserine kinase: thrB (MAMMFC1_03693).
Step 5: O-Phospho-L-homoserine => L-Threonine. O-Phospho-L-homoserine + H2O <=> L-Threonine + Orthophosphate (R01466, EC 4.2.3.1). Catalysed by threonine synthase: thrC (MAMMFC1_03301).

Cysteine biosynthesis, homocysteine + serine => cysteine (module M00338, complete in this genome)
Step 1: L-Serine + L-Homocysteine => L-Cystathionine. L-Serine + L-Homocysteine <=> L-Cystathionine + H2O (R01290, EC 4.2.1.22). Catalysed by cystathionine beta-synthase: cbs (MAMMFC1_00304).
Step 2: L-Cystathionine <=> L-Cysteine. L-Cystathionine + H2O <=> L-Cysteine + Ammonia + 2-Oxobutanoate (R01001, EC 4.4.1.1). Catalysed by cystathionine gamma-lyase: metC_1 (MAMMFC1_00303).

Serine biosynthesis, glycerate-3P => serine (module M00020, partly present)
Step 1: 3-Phospho-D-glycerate <=> 3-Phosphonooxypyruvate. 3-Phospho-D-glycerate + NAD+ <=> 3-Phosphonooxypyruvate + NADH + H+ (R01513, EC 1.1.1.95). Catalysed by D-3-phosphoglycerate dehydrogenase / 2-oxoglutarate reductase: serA (MAMMFC1_02686).
Step 2: 3-Phosphonooxypyruvate <=> O-Phospho-L-serine. O-Phospho-L-serine + 2-Oxoglutarate <=> 3-Phosphonooxypyruvate + L-Glutamate (R04173, EC 2.6.1.52). Catalysed by phosphoserine aminotransferase: serC (MAMMFC1_01634).
Step 3: O-Phospho-L-serine => L-Serine. Reaction R00582. No gene is listed for this step.

Further reactions
- Glycine <=> L-Serine. 5,10-Methylenetetrahydrofolate + Glycine + H2O <=> Tetrahydrofolate + L-Serine (R00945, EC 2.1.2.1). Catalysed by glycine hydroxymethyltransferase: glyA (MAMMFC1_02187).
- L-Serine => Pyruvate. L-Serine <=> Pyruvate + Ammonia (R00220, EC 4.3.1.19). Catalysed by threonine dehydratase: tdcB (MAMMFC1_00952).
- L-Threonine => 2-Oxobutanoate. L-Threonine <=> 2-Oxobutanoate + Ammonia (R00996, EC 4.3.1.19). Catalysed by threonine dehydratase: tdcB.
- L-Serine => L-Cysteine. L-Serine + Hydrogen sulfide <=> L-Cysteine + H2O (R00891, EC 4.2.1.22). Catalysed by cystathionine beta-synthase: cbs.
- L-Serine => Phosphatidylserine. CDP-diacylglycerol + L-Serine <=> CMP + Phosphatidylserine (R01800, EC 2.7.8.8). Catalysed by CDP-diacylglycerol---serine O-phosphatidyltransferase: MAMMFC1_03769.
- L-Serine => L-Tryptophan. L-Serine + Indoleglycerol phosphate <=> L-Tryptophan + D-Glyceraldehyde 3-phosphate + H2O (R02722, EC 4.2.1.20). Catalysed by tryptophan synthase alpha chain: trpA (MAMMFC1_03408); tryptophan synthase beta chain: trpB_2 (MAMMFC1_03407); tryptophan synthase beta chain: trpB_1 (MAMMFC1_00140).
- 2-Phospho-D-glycerate <=> 3-Phospho-D-glycerate (R01518, EC 5.4.2.12). Catalysed by 2,3-bisphosphoglycerate-independent phosphoglycerate mutase: gpmI (MAMMFC1_02454).

Compounds on the reference map, across all species
CO2; Ammonia; Pyruvate; Glycine; Glyoxylate; L-Aspartate; L-Serine; L-Tryptophan; L-Cysteine; Tetrahydrofolate; 2-Oxobutanoate; Choline; 5,10-Methylenetetrahydrofolate; Hydroxypyruvate; L-Threonine; 3-Phospho-D-glycerate; Sarcosine; D-Glycerate; L-Homoserine; Creatine; 5-Aminolevulinate; L-Aspartate 4-semialdehyde; Methylglyoxal; Betaine aldehyde; Guanidinoacetate; 2-Phospho-D-glycerate; Betaine; D-Serine; 1,3-Diaminopropane; O-Phospho-L-serine; N,N-Dimethylglycine; O-Phospho-L-homoserine; [Protein]-S8-aminomethyldihydrolipoyllysine; Aminoacetone; Lipoylprotein; L-Cystathionine; Phosphatidylserine; Dihydrolipoylprotein; 4-Phospho-L-aspartate; (R)-1-Aminopropan-2-ol; 3-Phosphonooxypyruvate; L-2,4-Diaminobutanoate; L-2-Amino-3-oxobutanoic acid; L-Allothreonine; Ectoine; N(gamma)-Acetyldiaminobutyrate; 5-Hydroxyectoine; N(alpha)-Acetyl-L-2,4-diaminobutyrate

Modules complete in this genome
- Cysteine biosynthesis, homocysteine + serine => cysteine (M00338)
- Threonine biosynthesis, aspartate => homoserine => threonine (M00018)

Related pathways
- Glycolysis / Gluconeogenesis; Citrate cycle (TCA cycle); Purine metabolism; Alanine, aspartate and glutamate metabolism; Cysteine and methionine metabolism; Valine, leucine and isoleucine biosynthesis; Lysine biosynthesis; Arginine and proline metabolism; Cyanoamino acid metabolism; D-Amino acid metabolism; Glycerophospholipid metabolism; Pyruvate metabolism; Glyoxylate and dicarboxylate metabolism; Propanoate metabolism; Methane metabolism; Porphyrin metabolism; Sulfur metabolism
